Pathway: Flavonoid biosynthesis - Solanum dulcamara (climbing nightshade)
KEGG pathway sdul00941
Organism: Solanum dulcamara (climbing nightshade) (Eukaryotes > Plants > Eudicots > Nightshade family)
The steps and any description are KEGG's general ones. This genome's genes are matched to them by orthology.
Class: Metabolism > Biosynthesis of other secondary metabolites

Flavonoids are a major class of plant secondary metabolites that serves a multitude of functions including pigments and antioxidant activity. Flavonoids are synthesized from phenylpropanoid derivatives by condensation with malonyl-CoA. For example, condensation of p-coumaroyl-CoA (C6-C3) with three malonyl-CoA (C3) molecules results in naringenin chalcone with a diphenylpropane (C6-C3-C6) unit, which is converted to naringenin with the flavone (2-phenylchromen-4-one) backbone by conjugate ring closure. These and further modifications yield a variety of structural forms including chalcones, flavanones, dihyroflavonols, and flavans, anthocyanins, flavones and flavonols, and isoflavonoids.

Flavonoid biosynthesis, naringenin => pelargonidin (module M00138, complete in this genome):
Step 1: Naringenin => Dihydrokaempferol. Naringenin + 2-Oxoglutarate + Oxygen <=> Dihydrokaempferol + Succinate + CO2 (R02444, EC 1.14.11.9). Catalysed by naringenin 3-dioxygenase: 129872327.
Step 2: Dihydrokaempferol => cis-3,4-Leucopelargonidin. cis-3,4-Leucopelargonidin + NADP+ <=> Dihydrokaempferol + NADPH + H+ (R03123, EC 1.1.1.219). Catalysed by bifunctional dihydroflavonol 4-reductase/flavanone 4-reductase: 129873385.
Step 3: cis-3,4-Leucopelargonidin => Pelargonidin. cis-3,4-Leucopelargonidin + 2-Oxoglutarate + Oxygen <=> Pelargonidin + Succinate + CO2 + 2 H2O (R04276, EC 1.14.20.4). Catalysed by anthocyanidin synthase: 129889951.

Flavanone biosynthesis, p-coumaroyl-CoA => liquiritigenin (module M00940, partly present):
Step 1: p-Coumaroyl-CoA => Isoliquiritigenin. p-Coumaroyl-CoA + 3 Malonyl-CoA + NADPH + H+ <=> Isoliquiritigenin + 4 CoA + 3 CO2 + NADP+ + H2O (R06568, EC 2.3.1.170). Catalysed by chalcone synthase: 129890190, 129877996, 129880948, 129895391, 129882865, 129883237.
Step 2: Isoliquiritigenin <=> Liquiritigenin (R06556, EC 5.5.1.6). Catalysed by chalcone isomerase: 129877725, 129880027, 129880029.

Further reactions:
  Naringenin => Eriodictyol. Naringenin + [Reduced NADPH---hemoprotein reductase] + Oxygen <=> Eriodictyol + [Oxidized NADPH---hemoprotein reductase] + H2O (R02442, EC 1.14.14.81, 1.14.14.82). Catalysed by flavonoid 3'-monooxygenase: 129895184; flavonoid 3',5'-hydroxylase: 129904207.
  Luteolin => Tricetin. Luteolin + [Reduced NADPH---hemoprotein reductase] + Oxygen <=> Tricetin + [Oxidized NADPH---hemoprotein reductase] + H2O (R10260, EC 1.14.14.81). Catalysed by flavonoid 3',5'-hydroxylase: 129904207.
  Eriodictyol => Taxifolin. Eriodictyol + 2-Oxoglutarate + Oxygen <=> Taxifolin + Succinate + CO2 (R03640, EC 1.14.11.9). Catalysed by naringenin 3-dioxygenase: 129872327.
  Taxifolin => Quercetin. Taxifolin + 2-Oxoglutarate + Oxygen <=> Quercetin + Succinate + CO2 + H2O (R02160, EC 1.14.20.6). Catalysed by flavonol synthase: 129902967.
  Quercetin => Myricetin. Quercetin + [Reduced NADPH---hemoprotein reductase] + Oxygen <=> Myricetin + [Oxidized NADPH---hemoprotein reductase] + H2O (R10258, EC 1.14.14.81). Catalysed by flavonoid 3',5'-hydroxylase: 129904207.
  Taxifolin => Leucocyanidin. Leucocyanidin + NADP+ <=> Taxifolin + NADPH + H+ (R03636, EC 1.1.1.219). Catalysed by bifunctional dihydroflavonol 4-reductase/flavanone 4-reductase: 129873385.
  Leucocyanidin => Cyanidin. Cyanidin + Succinate + CO2 + 2 H2O <=> Leucocyanidin + 2-Oxoglutarate + Oxygen + H+ (R05036, EC 1.14.20.4). Catalysed by anthocyanidin synthase: 129889951.
  Cyanidin => (-)-Epicatechin. (-)-Epicatechin + 2 NADP+ <=> Cyanidin + 2 NADPH + H+ (R06542, EC 1.3.1.77). Catalysed by anthocyanidin reductase: 129894901.
  Leucocyanidin => Taxifolin. Leucocyanidin + 2-Oxoglutarate + Oxygen <=> Taxifolin + Succinate + CO2 + H2O (R05723, EC 1.14.20.4). Catalysed by anthocyanidin synthase: 129889951.
  Taxifolin => Dihydromyricetin. Taxifolin + [Reduced NADPH---hemoprotein reductase] + Oxygen <=> Dihydromyricetin + [Oxidized NADPH---hemoprotein reductase] + H2O (R03639, EC 1.14.14.81). Catalysed by flavonoid 3',5'-hydroxylase: 129904207.
  Dihydromyricetin => Leucodelphinidin. Leucodelphinidin + NADP+ <=> Dihydromyricetin + NADPH + H+ (R05038, EC 1.1.1.219). Catalysed by bifunctional dihydroflavonol 4-reductase/flavanone 4-reductase: 129873385.
  Leucodelphinidin => Delphinidin. Delphinidin + Succinate + CO2 + 2 H2O <=> Leucodelphinidin + 2-Oxoglutarate + Oxygen + H+ (R05037, EC 1.14.20.4). Catalysed by anthocyanidin synthase: 129889951.
  Delphinidin => (-)-Epigallocatechin. (-)-Epigallocatechin + 2 NADP+ <=> Delphinidin + 2 NADPH + H+ (R06543, EC 1.3.1.77). Catalysed by anthocyanidin reductase: 129894901.
  Dihydromyricetin => Myricetin. Dihydromyricetin + 2-Oxoglutarate + Oxygen <=> Myricetin + Succinate + CO2 + H2O (R06539, EC 1.14.20.6). Catalysed by flavonol synthase: 129902967.
  Eriodictyol => Luteoforol. Luteoforol + NADP+ <=> Eriodictyol + NADPH + H+ (R04901, EC 1.1.1.234). Catalysed by bifunctional dihydroflavonol 4-reductase/flavanone 4-reductase: 129873385.
  Eriodictyol => Pentahydroxyflavanone. Eriodictyol + [Reduced NADPH---hemoprotein reductase] + Oxygen <=> Pentahydroxyflavanone + [Oxidized NADPH---hemoprotein reductase] + H2O (R04902, EC 1.14.14.81). Catalysed by flavonoid 3',5'-hydroxylase: 129904207.
  Pentahydroxyflavanone => Dihydromyricetin. Pentahydroxyflavanone + 2-Oxoglutarate + Oxygen <=> Dihydromyricetin + Succinate + CO2 (R05039, EC 1.14.11.9). Catalysed by naringenin 3-dioxygenase: 129872327.
  Apigenin => Luteolin. Apigenin + [Reduced NADPH---hemoprotein reductase] + Oxygen <=> Luteolin + [Oxidized NADPH---hemoprotein reductase] + H2O (R06537, EC 1.14.14.81, 1.14.14.82). Catalysed by flavonoid 3'-monooxygenase: 129895184; flavonoid 3',5'-hydroxylase: 129904207.
  Naringenin => Apiforol. Naringenin + NADPH + H+ <=> Apiforol + NADP+ (R06610, EC 1.1.1.234). Catalysed by bifunctional dihydroflavonol 4-reductase/flavanone 4-reductase: 129873385.
  Dihydrokaempferol => Taxifolin. Dihydrokaempferol + [Reduced NADPH---hemoprotein reductase] + Oxygen <=> Taxifolin + [Oxidized NADPH---hemoprotein reductase] + H2O (R03124, EC 1.14.14.81, 1.14.14.82). Catalysed by flavonoid 3'-monooxygenase: 129895184; flavonoid 3',5'-hydroxylase: 129904207.
  Dihydrokaempferol => Kaempferol. Dihydrokaempferol + 2-Oxoglutarate + Oxygen <=> Kaempferol + Succinate + CO2 + H2O (R03126, EC 1.14.20.6). Catalysed by flavonol synthase: 129902967.
  Kaempferol => Quercetin. Kaempferol + [Reduced NADPH---hemoprotein reductase] + Oxygen <=> Quercetin + [Oxidized NADPH---hemoprotein reductase] + H2O (R06538, EC 1.14.14.81, 1.14.14.82). Catalysed by flavonoid 3'-monooxygenase: 129895184; flavonoid 3',5'-hydroxylase: 129904207.
  cis-3,4-Leucopelargonidin => Dihydrokaempferol. cis-3,4-Leucopelargonidin + 2-Oxoglutarate + Oxygen <=> Dihydrokaempferol + Succinate + CO2 + H2O (R06540, EC 1.14.20.4). Catalysed by anthocyanidin synthase: 129889951.
  Pelargonidin => (-)-Epiafzelechin. (-)-Epiafzelechin + 2 NADP+ <=> Pelargonidin + 2 NADPH + H+ (R06541, EC 1.3.1.77). Catalysed by anthocyanidin reductase: 129894901.
  p-Coumaroyl-CoA => Naringenin chalcone. p-Coumaroyl-CoA + 3 Malonyl-CoA <=> Naringenin chalcone + 4 CoA + 3 CO2 (R01613, EC 2.3.1.74). Catalysed by chalcone synthase: 129890190, 129877996, 129880948, 129895391, 129882865, 129883237.
  Naringenin chalcone => Naringenin. Naringenin <=> Naringenin chalcone (R02446, EC 5.5.1.6). Catalysed by chalcone isomerase: 129877725, 129880027, 129880029.
  p-Coumaroyl-CoA => 4-Coumaroylshikimate. p-Coumaroyl-CoA + Shikimate <=> CoA + 4-Coumaroylshikimate (R02416, EC 2.3.1.133). Catalysed by shikimate O-hydroxycinnamoyltransferase: 129898894, 129899589, 129900151, 129900973, 129902696, 129889816, 129902989, 129890405, 129890491, 129891231, 129891558, 129870314, 129870545, 129870738, 129870842, 129892461, 129892544, 129892692, 129893156, 129894429, 129895305, 129895328, 129884433.
  4-Coumaroylshikimate => 5-O-Caffeoylshikimic acid. 4-Coumaroylshikimate + [Reduced NADPH---hemoprotein reductase] + Oxygen <=> 5-O-Caffeoylshikimic acid + [Oxidized NADPH---hemoprotein reductase] + H2O (R06582, EC 1.14.14.96). Catalysed by 5-O-(4-coumaroyl)-D-quinate 3'-monooxygenase: 129876783, 129886387, 129887625, 129876993, 129877011, 129876173.
  5-O-Caffeoylshikimic acid => Caffeoyl-CoA. 5-O-Caffeoylshikimic acid + CoA <=> Caffeoyl-CoA + Shikimate (R07433, EC 2.3.1.133). Catalysed by shikimate O-hydroxycinnamoyltransferase: 129898894, 129899589, 129900151, 129900973, 129902696, 129889816, 129902989, 129890405, 129890491, 129891231, 129891558, 129870314, 129870545, 129870738, 129870842, 129892461, 129892544, 129892692, 129893156, 129894429, 129895305, 129895328, 129884433.
  Caffeoyl-CoA => Feruloyl-CoA. S-Adenosyl-L-methionine + Caffeoyl-CoA <=> S-Adenosyl-L-homocysteine + Feruloyl-CoA (R01942, EC 2.1.1.104). Catalysed by caffeoyl-CoA O-methyltransferase: 129885569, 129902636, 129873008, 129873009, 129873010.
  Feruloyl-CoA => Homoeriodictyol chalcone. Feruloyl-CoA + 3 Malonyl-CoA <=> Homoeriodictyol chalcone + 4 CoA + 3 CO2 (R07989, EC 2.3.1.74). Catalysed by chalcone synthase: 129890190, 129877996, 129880948, 129895391, 129882865, 129883237.
  Caffeoyl-CoA => Eriodictyol chalcone. Caffeoyl-CoA + 3 Malonyl-CoA <=> Eriodictyol chalcone + 4 CoA + 3 CO2 (R07988, EC 2.3.1.74). Catalysed by chalcone synthase: 129890190, 129877996, 129880948, 129895391, 129882865, 129883237.
  p-Coumaroyl-CoA => p-Coumaroyl quinic acid. p-Coumaroyl-CoA + Quinate <=> CoA + p-Coumaroyl quinic acid (R07432, EC 2.3.1.133). Catalysed by shikimate O-hydroxycinnamoyltransferase: 129898894, 129899589, 129900151, 129900973, 129902696, 129889816, 129902989, 129890405, 129890491, 129891231, 129891558, 129870314, 129870545, 129870738, 129870842, 129892461, 129892544, 129892692, 129893156, 129894429, 129895305, 129895328, 129884433.
  p-Coumaroyl quinic acid => Chlorogenate. p-Coumaroyl quinic acid + [Reduced NADPH---hemoprotein reductase] + Oxygen <=> Chlorogenate + [Oxidized NADPH---hemoprotein reductase] + H2O (R04342, EC 1.14.14.96). Catalysed by 5-O-(4-coumaroyl)-D-quinate 3'-monooxygenase: 129876783, 129886387, 129887625, 129876993, 129877011, 129876173.
  Chlorogenate => Caffeoyl-CoA. Caffeoyl-CoA + Quinate <=> CoA + Chlorogenate (R01945, EC 2.3.1.133). Catalysed by shikimate O-hydroxycinnamoyltransferase: 129898894, 129899589, 129900151, 129900973, 129902696, 129889816, 129902989, 129890405, 129890491, 129891231, 129891558, 129870314, 129870545, 129870738, 129870842, 129892461, 129892544, 129892692, 129893156, 129894429, 129895305, 129895328, 129884433.
  Dihydro-4-coumaroyl-CoA => Phloretin. Dihydro-4-coumaroyl-CoA + 3 Malonyl-CoA <=> Phloretin + 4 CoA + 3 CO2 (R12117, EC 2.3.1.74). Catalysed by chalcone synthase: 129890190, 129877996, 129880948, 129895391, 129882865, 129883237.
  Butein <=> Butin (R07995, EC 5.5.1.6). Catalysed by chalcone isomerase: 129877725, 129880027, 129880029.
  Butin => Fustin. Butin + 2-Oxoglutarate + Oxygen <=> Fustin + Succinate + CO2 (R07997, EC 1.14.11.9). Catalysed by naringenin 3-dioxygenase: 129872327.
  Fustin => Fisetinidol-4beta-ol. Fisetinidol-4beta-ol + NADP+ <=> Fustin + NADPH + H+ (R07999, EC 1.1.1.219). Catalysed by bifunctional dihydroflavonol 4-reductase/flavanone 4-reductase: 129873385.
  Liquiritigenin => Garbanzol. Liquiritigenin + 2-Oxoglutarate + Oxygen <=> Garbanzol + Succinate + CO2 (R07996, EC 1.14.11.9). Catalysed by naringenin 3-dioxygenase: 129872327.
  Garbanzol => 5-Deoxyleucopelargonidin. 5-Deoxyleucopelargonidin + NADP+ <=> Garbanzol + NADPH + H+ (R07998, EC 1.1.1.219). Catalysed by bifunctional dihydroflavonol 4-reductase/flavanone 4-reductase: 129873385.
  Garbanzol => Fustin. Garbanzol + [Reduced NADPH---hemoprotein reductase] + Oxygen <=> Fustin + [Oxidized NADPH---hemoprotein reductase] + H2O (R08032, EC 1.14.14.82). Catalysed by flavonoid 3'-monooxygenase: 129895184.
  Liquiritigenin => Butin. Liquiritigenin + [Reduced NADPH---hemoprotein reductase] + Oxygen <=> Butin + [Oxidized NADPH---hemoprotein reductase] + H2O (R08002, EC 1.14.14.82). Catalysed by flavonoid 3'-monooxygenase: 129895184.
  Cinnamoyl-CoA => Pinocembrin chalcone. Cinnamoyl-CoA + 3 Malonyl-CoA <=> Pinocembrin chalcone + 4 CoA + 3 CO2 (R07987, EC 2.3.1.74). Catalysed by chalcone synthase: 129890190, 129877996, 129880948, 129895391, 129882865, 129883237.
  Pinocembrin chalcone <=> Pinocembrin (R07990, EC 5.5.1.6). Catalysed by chalcone isomerase: 129877725, 129880027, 129880029.
  Pinocembrin => Pinobanksin. Pinocembrin + 2-Oxoglutarate + Oxygen <=> Pinobanksin + Succinate + CO2 (R07993, EC 1.14.11.9). Catalysed by naringenin 3-dioxygenase: 129872327.
  Pinobanksin => Galangin. Pinobanksin + 2-Oxoglutarate + Oxygen <=> Galangin + Succinate + CO2 + H2O (R08082, EC 1.14.20.6). Catalysed by flavonol synthase: 129902967.
  Cinnamoyl-CoA => p-Coumaroyl-CoA. Cinnamoyl-CoA + [Reduced NADPH---hemoprotein reductase] + Oxygen <=> p-Coumaroyl-CoA + [Oxidized NADPH---hemoprotein reductase] + H2O (R08815, EC 1.14.14.91). Catalysed by trans-cinnamate 4-monooxygenase: 129880679, 129898545, 129898546.

Modules complete in this genome:
  Flavanone biosynthesis, phenylalanine => naringenin (M00137)
  Flavonoid biosynthesis, naringenin => pelargonidin (M00138)
